Tetrahydrofolate biosynthesis in Burkholderia thailandensis E264

Class: Cofactor biosynthesis. Proteins placed by automatic annotation (unreviewed entries).

Sub-pathway: 7,8-dihydrofolate from 2-amino-4-hydroxy-6-hydroxymethyl-7,8-dihydropteridine diphosphate and 4-aminobenzoate
Step 1 of 2: dihydropteroate synthase (EC 2.5.1.15). Genes: BTH_I2775 (Q2SUW2)
  (7,8-dihydropterin-6-yl)methyl diphosphate + 4-aminobenzoate = 7,8-dihydropteroate + diphosphate [RHEA:19949]
Step 2 of 2: tetrahydrofolate synthase (EC 6.3.2.17); dihydrofolate synthase (EC 6.3.2.12). Genes: BTH_II0683 (Q2T7G7)
  (6S)-5,6,7,8-tetrahydrofolyl-(gamma-L-Glu)(n) + L-glutamate + ATP = (6S)-5,6,7,8-tetrahydrofolyl-(gamma-L-Glu)(n+1) + ADP + phosphate + H(+) [RHEA:10580]
  7,8-dihydropteroate + L-glutamate + ATP = 7,8-dihydrofolate + ADP + phosphate + H(+) [RHEA:23584]
  (6R)-5,10-methylenetetrahydrofolyl-(gamma-L-Glu)(n) + L-glutamate + ATP = (6R)-5,10-methylenetetrahydrofolyl-(gamma-L-Glu)(n+1) + ADP + phosphate + H(+) [RHEA:51912]
  10-formyltetrahydrofolyl-(gamma-L-Glu)(n) + L-glutamate + ATP = 10-formyltetrahydrofolyl-(gamma-L-Glu)(n+1) + ADP + phosphate + H(+) [RHEA:51904]

Not placed at a step:
Other members. Genes: BTH_I1674 (Q2SXY8), BTH_I1313 (Q2SYY9)
